Purine nucleoside salvage in Thermoclostridium caenicola

Class: Purine metabolism. Proteins placed by automatic annotation (unreviewed entries).

Member: purine-nucleoside phosphorylase (EC 2.4.2.1). Genes: SAMN05444373_101624 (A0A1M6FCI7)
  a purine 2'-deoxy-D-ribonucleoside + phosphate = a purine nucleobase + 2-deoxy-alpha-D-ribose 1-phosphate [RHEA:36431]
